epo
Organism: Xenopus tropicalis

Receptors in cell-cell communication lists:
1. crlf3: listed by ConnectomeDB2025; inferred from the human pair; PMID 37168680
2. ephb4: listed by ConnectomeDB2025; inferred from the human pair; PMID 26481148
3. epor: listed by ConnectomeDB2025; inferred from the human pair; PMID 10318834, 11124255, 9442088, 9808045